Cysteine Metabolism in Legionella steelei IMVS3376
Subsystem of EMBL GEMs Legionella steelei IMVS3376, a genome-scale metabolic model of Legionella steelei IMVS3376. It holds 10 reactions and 12 genes.
The model file names no subsystems; reactions are grouped by the subsystem or pathway that their identifiers have in BiGG, VMH, KEGG or MetaCyc, so a group may be only a fragment of its pathway.

- Cys-Gly + H2O → L-Cysteine + Glycine in the cytosol. Alanyl aminopeptidase (cys-gly) (EC 3.4.13.18), encoded by WP_058510642.1 or WP_058510645.1 or WP_058511604.1 or WP_058512445.1.
- L-Cysteine + H2O → Hydrogen sulfide + Ammonium + Pyruvate in the cytosol. Cysteine Desulfhydrase (EC 4.4.1.8), encoded by WP_058509592.1 or WP_058510163.1.
- L-Cysteine → L-Alanine + Sulfur in the cytosol. Cysteine desulfurase, encoded by WP_058512445.1.
- ATP + GTP + H2O + Sulfate → Adenosine 5'-phosphosulfate + GDP + Phosphate + Diphosphate in the cytosol. Sulfate adenyltransferase (EC 2.7.7.4), encoded by WP_058509819.1.
- Adenosine 5'-phosphosulfate + ATP → ADP + H+ + 3'-Phosphoadenylyl sulfate in the cytosol. Adenylyl-sulfate kinase (EC 2.7.1.25), no gene assigned.
- 3'-Phosphoadenylyl sulfate + Reduced thioredoxin → 2 H+ + Adenosine 3',5'-bisphosphate + Sulfite + Oxidized thioredoxin in the cytosol. Phosphoadenylyl-sulfate reductase (thioredoxin) (EC 1.8.4.8), encoded by WP_058511464.1.
- H2O + Adenosine 3',5'-bisphosphate → AMP + Phosphate in the cytosol. 3',5'-bisphosphate nucleotidase (EC 3.1.3.7), no gene assigned.
- Glutaredoxin (reduced) + 3'-Phosphoadenylyl sulfate → Glutaredoxin (oxidized) + 2 H+ + Adenosine 3',5'-bisphosphate + Sulfite in the cytosol. Phosphoadenylyl-sulfate reductase (glutaredoxin) (EC 1.8.4.8), encoded by WP_058511445.1 or WP_058511867.1.
- Acetyl-CoA + L-Serine ⇌ O-Acetyl-L-serine + CoA in the cytosol. Serine O-acetyltransferase (EC 2.3.1.30), encoded by WP_058510526.1.
- O-Acetyl-L-serine + Thiosulfate → Acetate + S-Sulfo-L-cysteine in the cytosol. O-acetyl-L-serine sulfhydrylase (EC 2.5.1.47), encoded by WP_058512428.1.

Genes: WP_058510642.1, WP_058510645.1, WP_058511604.1, WP_058512445.1, WP_058509592.1, WP_058510163.1, WP_058511464.1, WP_058511445.1, WP_058511867.1, WP_058509819.1, WP_058510526.1, WP_058512428.1